A KEGG organism pathway
Organism: Lacticaseibacillus rhamnosus GG (Prokaryotes > Bacteria > Bacilli > Lacticaseibacillus)
Genes are placed on KEGG's reference pathway by orthology. The organism may not use every step.

## Reactions
  Digalactosylceramide => Galactosylceramide. Digalactosylceramide + H2O <=> Galactosylceramide + D-Galactose (R04019, EC 3.2.1.22). Catalysed by alpha-galactosidase: galA (LGG_01001), melA (LGG_02079).
  alpha-D-Galactosyl-(1->4)-beta-D-galactosyl-(1->4)-beta-D-glucosyl-(1<->1)-ceramide => Lactosylceramide. alpha-D-Galactosyl-(1->4)-beta-D-galactosyl-(1->4)-beta-D-glucosyl-(1<->1)-ceramide + H2O <=> D-Galactose + Lactosylceramide (R03618, EC 3.2.1.22). Catalysed by alpha-galactosidase: galA, melA.

This pathway is Sphingolipid metabolism - Lacticaseibacillus rhamnosus GG.
KEGG pathway lrh00600
Class: Metabolism > Lipid metabolism
